Pathway: Retrograde endocannabinoid signaling - Phodopus roborovskii (desert hamster)
KEGG pathway prob04723
Organism: Phodopus roborovskii (desert hamster) (Eukaryotes > Animals > Mammals > Rodents)
Genes are placed on KEGG's reference pathway by orthology. The organism may not use every step.
Class: Organismal Systems > Nervous system

Endogenous cannabinoids (endocannabinoids) serve as retrograde messengers at synapses in various regions of the brain. The family of endocannabinoids includes at least five derivatives of arachidonic acid; the two best characterized are arachydonoyl ethanolamide (anandamide, AEA) and 2-arachydonoil glycerol (2AG). They are released from postsynaptic neurons upon postsynaptic depolarization and/or receptor activation. The released endocannabinoids then activate the CB1 receptors (CB1R) at presynaptic terminals and suppress the release of inhibitory transmitter GABA (depolarization-induced suppression of inhibition, DSI) or excitatory transmitter glutamate (depolarization-induced suppression of excitation, DSE) by inhibiting Ca2+ channels. Besides the well-known expression of the CB1R in the plasma membrane, this receptor is also present in mitochondrial membranes, where it reduces the mitochondrial respiration and contributes to DSI. Whereas DSI and DSE result in short-term synaptic plasticity, endocannabinoids also mediate long-term synaptic changes (eCB-LTD). Persistent activation of CB1 receptors over a period of minutes triggers eCB-LTD by a RIM1alpha-dependent mechanism.

## Interactions and regulation (reference wiring, genes placed by orthology)
- Key: -> activation, -| inhibition, => induced expression, =| repressed expression, --- binding, -+- dissociation, ..> indirect effect, -/- lost interaction, ... state change.
- L-Glutamate -> Gria1 group (Gria1, Gria2, Gria3, Gria4); Grm5/127237692 [GRM1]/127237766 [GRM1]
- Grm5/127237692 [GRM1]/127237766 [GRM1] -> 127229038 [GNAQ]
- 127229038 [GNAQ] -> Plcb3 group (Plcb3, Plcb4, Plcb1, Plcb2)
- Plcb3 group -> Diacylglycerol
- Diacylglycerol -> Prkca/Prkcb/Prkcg
- D-myo-Inositol 1,4,5-trisphosphate -> Itpr1/Itpr2/Itpr3
- Calcium cation -> Prkca/Prkcb/Prkcg
- 2-Arachidonoylglycerol -> Cnr1
- Cnr1 -> Gnai3 group (Gnai3, Gnai2, Gnai1, Gnao1, Gnb1, Gnb2, Gnb3, Gnb4, Gnb5, Gng3, Gng4, Gngt1)
- Gnai3 group -> Kcnj3 group (Kcnj3, Kcnj6, Kcnj9, Kcnj5); Mapk3 group (Mapk3, Mapk1, Mapk8, Mapk9, Mapk10, Mapk13, Mapk14, Mapk12, Mapk11, 127216731 [ERK], 127225455 [P38])
- Gnai3 group -| Cacna1b/127229890 [CACNA1A]; Adcy1 group (Adcy1, Adcy2, Adcy3, Adcy4, Adcy5, Adcy6, Adcy7, Adcy8, Adcy9)
- Anandamide -> Cnr1
- Adcy1 group -> 3',5'-Cyclic AMP
- 3',5'-Cyclic AMP -> Prkaca/Prkacb
- 2-Arachidonoylglycerol is linked to Cnr1 (relation type not given)
- Cnr1 is linked to Gnai3 group (relation type not given)
- Gnai3 group is linked to Adcy1 group (relation type not given)
- Adcy1 group is linked to 3',5'-Cyclic AMP (relation type not given)
- 3',5'-Cyclic AMP is linked to Prkaca/Prkacb (relation type not given)
- Prkaca/Prkacb -| BOP69_gp13 group (BOP69_gp13, BOP69_gp12, BOP69_gp06, BOP69_gp04, BOP69_gp05, BOP69_gp03, BOP69_gp02, Ndufv1, Ndufv2, Ndufv3, Ndufa2, Ndufa3, Coxfa4l2, Coxfa4, Ndufa5, Ndufa6, Ndufa7, Ndufa8, Ndufa9, Ndufa10, Ndufab1, Ndufa11, Ndufa12, Ndufa13, Ndufb2, Ndufb3, Ndufb4, Ndufb5, Ndufb6, Ndufb7, Ndufb8, Ndufb9, Ndufb10, Ndufb11, Ndufs1, Ndufs2, Ndufs3, Ndufs5, Ndufs6, Ndufs7, Ndufs8, Ndufc1, Ndufc2, 127225561 [NDUFA3], 127227199 [NDUFA4], 127218502 [NDUFA10], 127213479 [NDUFB4], 127227382 [NDUFB4], 127230881 [NDUFB11], 127237386 [NDUFB11], 127231389 [NDUFS5], 127233027 [NDUFS5])
- Anandamide is linked to Cnr1 (relation type not given)

## Genes
- Slc17a8 (127237877): vesicular glutamate transporter 3 [K12302]
- Slc17a7 (127213716): vesicular glutamate transporter 1 [K12302]
- Slc17a6 (127213833): vesicular glutamate transporter 2 [K12302]
- Gria1 (127219258): glutamate receptor 1 [K05197]
- Gria2 (127232868): glutamate receptor 2 isoform X1 [K05198]
- Gria3 (127217657): glutamate receptor 3 isoform X1 [K05199]
- Gria4 (127216913): glutamate receptor 4 isoform X1 [K05200]
- Cacna1c (127236163): voltage-dependent L-type calcium channel subunit alpha-1C isoform X1 [K04850]
- Cacna1d (127236838): voltage-dependent L-type calcium channel subunit alpha-1D isoform X1 [K04851]
- Cacna1f (127218370): voltage-dependent L-type calcium channel subunit alpha-1F [K04853]
- Cacna1s (127221312): voltage-dependent L-type calcium channel subunit alpha-1S [K04857]
- 127237692: metabotropic glutamate receptor 1 [K04603]
- 127237766: LOW QUALITY PROTEIN: metabotropic glutamate receptor 1-like [K04603]
- Grm5 (127227874): metabotropic glutamate receptor 5 isoform X1 [K04604]
- 127229038: guanine nucleotide-binding protein G(q) subunit alpha [K04634]
- Plcb3 (127228774): 1-phosphatidylinositol 4,5-bisphosphate phosphodiesterase beta-3 [K05858; EC 3.1.4.11]
- Plcb4 (127221390): 1-phosphatidylinositol 4,5-bisphosphate phosphodiesterase beta-4 isoform X1 [K05858; EC 3.1.4.11]
- Plcb1 (127221392): 1-phosphatidylinositol 4,5-bisphosphate phosphodiesterase beta-1 isoform X1 [K05858; EC 3.1.4.11]
- Plcb2 (127221647): 1-phosphatidylinositol 4,5-bisphosphate phosphodiesterase beta-2 [K05858; EC 3.1.4.11]
- Itpr1 (127236214): inositol 1,4,5-trisphosphate receptor type 1 isoform X1 [K04958]
- Itpr2 (127213143): inositol 1,4,5-trisphosphate receptor type 2 [K04959]
- Itpr3 (127224232): inositol 1,4,5-trisphosphate receptor type 3 isoform X1 [K04960]
- Napepld (127214392): N-acyl-phosphatidylethanolamine-hydrolyzing phospholipase D [K13985; EC 3.1.4.54]
- Prkca (127218483): protein kinase C alpha type isoform X1 [K02677; EC 2.7.11.13]
- Prkcb (127228289): protein kinase C beta type [K19662; EC 2.7.11.13]
- Prkcg (127238613): protein kinase C gamma type [K19663; EC 2.7.11.13]
- Dagla (127228845): diacylglycerol lipase-alpha [K13806; EC 3.1.1.116]
- Daglb (127237145): diacylglycerol lipase-beta isoform X1 [K13806; EC 3.1.1.116]
- Ptgs2 (127223393): prostaglandin G/H synthase 2 [K11987; EC 1.14.99.1]
- Abhd6 (127238196): monoacylglycerol lipase ABHD6 isoform X1 [K13700; EC 3.1.1.23]
- Faah (127225189): fatty-acid amide hydrolase 1 [K15528; EC 3.5.1.99]
- Cnr1 (127224475): cannabinoid receptor 1 [K04277]
- Gnai3 (127216863): guanine nucleotide-binding protein G(i) subunit alpha-3 [K04630]
- Gnai2 (127236958): guanine nucleotide-binding protein G(i) subunit alpha-2 [K04630]
- Gnai1 (127214410): guanine nucleotide-binding protein G(i) subunit alpha-1 [K04630]
- Gnao1 (127230018): guanine nucleotide-binding protein G(o) subunit alpha isoform X1 [K04534]
- Gnb1 (127213531): guanine nucleotide-binding protein G(I)/G(S)/G(T) subunit beta-1 [K04536]
- Gnb2 (127237177): guanine nucleotide-binding protein G(I)/G(S)/G(T) subunit beta-2 [K04537]
- Gnb3 (127212957): guanine nucleotide-binding protein G(I)/G(S)/G(T) subunit beta-3 [K07825]
- Gnb4 (127223334): guanine nucleotide-binding protein subunit beta-4 [K04538]
- Gnb5 (127231981): guanine nucleotide-binding protein subunit beta-5 [K04539]
- Gng3 (127228816): guanine nucleotide-binding protein G(I)/G(S)/G(O) subunit gamma-3 [K04540]
- Gng4 (127229769): guanine nucleotide-binding protein G(I)/G(S)/G(O) subunit gamma-4 [K04541]
- Gngt1 (127216480): guanine nucleotide-binding protein G(T) subunit gamma-T1 [K04548]
- Kcnj3 (127222509): G protein-activated inward rectifier potassium channel 1 [K04997]
- Kcnj6 (127227550): G protein-activated inward rectifier potassium channel 2 isoform X1 [K05000]
- Kcnj9 (127223613): G protein-activated inward rectifier potassium channel 3 [K05002]
- Kcnj5 (127231511): G protein-activated inward rectifier potassium channel 4 [K04999]
- 127229890: voltage-dependent calcium channel P/Q type alpha-1A [K04344]
- Cacna1b (127222557): voltage-dependent N-type calcium channel subunit alpha-1B [K04849]
- Mapk3 (127228340): mitogen-activated protein kinase 3 isoform X1 [K04371; EC 2.7.11.24]
- 127216731: mitogen-activated protein kinase 1 [K04371; EC 2.7.11.24]
- Mapk1 (127226948): mitogen-activated protein kinase 1 [K04371; EC 2.7.11.24]
- Mapk8 (127235390): mitogen-activated protein kinase 8 isoform X1 [K04440; EC 2.7.11.24]
- Mapk9 (127219360): mitogen-activated protein kinase 9 isoform X1 [K04440; EC 2.7.11.24]
- Mapk10 (127232178): mitogen-activated protein kinase 10 isoform X1 [K04440; EC 2.7.11.24]
- Mapk13 (127224210): mitogen-activated protein kinase 13 [K04441; EC 2.7.11.24]
- Mapk14 (127224217): mitogen-activated protein kinase 14 isoform X1 [K04441; EC 2.7.11.24]
- 127225455: mitogen-activated protein kinase 13-like [K04441; EC 2.7.11.24]
- Mapk12 (127225941): mitogen-activated protein kinase 12 isoform X1 [K04441; EC 2.7.11.24]
- Mapk11 (127225942): mitogen-activated protein kinase 11 [K04441; EC 2.7.11.24]
- Adcy1 (127233912): adenylate cyclase type 1 [K08041; EC 4.6.1.1]
- Adcy2 (127220711): adenylate cyclase type 2 isoform X1 [K08042; EC 4.6.1.1]
- Adcy3 (127220046): adenylate cyclase type 3 [K08043; EC 4.6.1.1]
- Adcy4 (127230359): adenylate cyclase type 4 [K08044; EC 4.6.1.1]
- Adcy5 (127227112): adenylate cyclase type 5 [K08045; EC 4.6.1.1]
- Adcy6 (127226028): adenylate cyclase type 6 isoform X1 [K08046; EC 4.6.1.1]
- Adcy7 (127229980): adenylate cyclase type 7 isoform X1 [K08047; EC 4.6.1.1]
- Adcy8 (127235293): adenylate cyclase type 8 isoform X1 [K08048; EC 4.6.1.1]
- Adcy9 (127219617): adenylate cyclase type 9 isoform X1 [K08049; EC 4.6.1.1]
- Prkaca (127229872): cAMP-dependent protein kinase catalytic subunit alpha isoform X1 [K04345; EC 2.7.11.11]
- Prkacb (127229917): cAMP-dependent protein kinase catalytic subunit beta isoform X1 [K04345; EC 2.7.11.11]
- Mgll (127235989): monoglyceride lipase isoform X1 [K01054; EC 3.1.1.23]
- BOP69_gp13 (30213863): NADH dehydrogenase subunit 1 [K03878; EC 7.1.1.2]
- BOP69_gp12 (30213866): NADH dehydrogenase subunit 2 [K03879; EC 7.1.1.2]
- BOP69_gp06 (30213875): NADH dehydrogenase subunit 3 [K03880; EC 7.1.1.2]
- BOP69_gp04 (30213853): NADH dehydrogenase subunit 4 [K03881; EC 7.1.1.2]
- BOP69_gp05 (30213876): NADH dehydrogenase subunit 4L [K03882; EC 7.1.1.2]
- BOP69_gp03 (30213879): NADH dehydrogenase subunit 5 [K03883; EC 7.1.1.2]
- BOP69_gp02 (30213855): NADH dehydrogenase subunit 6 [K03884; EC 7.1.1.2]
- Ndufv1 (127228621): NADH dehydrogenase [ubiquinone] flavoprotein 1, mitochondrial [K03942; EC 7.1.1.2]
- Ndufv2 (127226765): NADH dehydrogenase [ubiquinone] flavoprotein 2, mitochondrial [K03943; EC 7.1.1.2]
- Ndufv3 (127224173): NADH dehydrogenase [ubiquinone] flavoprotein 3, mitochondrial [K03944]
- Ndufa2 (127235179): NADH dehydrogenase [ubiquinone] 1 alpha subcomplex subunit 2 [K03946]
- 127225561: NADH dehydrogenase [ubiquinone] 1 alpha subcomplex subunit 3 [K03947]
- Ndufa3 (127238962): NADH dehydrogenase [ubiquinone] 1 alpha subcomplex subunit 3 [K03947]
- Coxfa4l2 (127215662): NADH dehydrogenase [ubiquinone] 1 alpha subcomplex subunit 4-like 2 [K03948]
- 127227199: cytochrome c oxidase subunit NDUFA4 [K03948]
- Coxfa4 (127215318): cytochrome c oxidase subunit NDUFA4 [K03948]
- Ndufa5 (127215361): NADH dehydrogenase [ubiquinone] 1 alpha subcomplex subunit 5 [K03949]
- Ndufa6 (127225860): NADH dehydrogenase [ubiquinone] 1 alpha subcomplex subunit 6 [K03950]
- Ndufa7 (127217788): NADH dehydrogenase [ubiquinone] 1 alpha subcomplex subunit 7 [K03951]
- Ndufa8 (127222829): NADH dehydrogenase [ubiquinone] 1 alpha subcomplex subunit 8 [K03952]
- Ndufa9 (127212845): NADH dehydrogenase [ubiquinone] 1 alpha subcomplex subunit 9, mitochondrial [K03953]
- 127218502: LOW QUALITY PROTEIN: NADH dehydrogenase [ubiquinone] 1 alpha subcomplex subunit 10, mitochondrial-like [K03954]
- Ndufa10 (127226704): NADH dehydrogenase [ubiquinone] 1 alpha subcomplex subunit 10, mitochondrial [K03954]
- Ndufab1 (127228294): acyl carrier protein, mitochondrial [K03955]
- Ndufa11 (127216779): NADH dehydrogenase [ubiquinone] 1 alpha subcomplex subunit 11 [K03956]
- Ndufa12 (127237896): NADH dehydrogenase [ubiquinone] 1 alpha subcomplex subunit 12 [K11352]
- Ndufa13 (127217171): NADH dehydrogenase [ubiquinone] 1 alpha subcomplex subunit 13 [K11353]
- Ndufb2 (127214232): NADH dehydrogenase [ubiquinone] 1 beta subcomplex subunit 2, mitochondrial [K03958]
- Ndufb3 (127226334): NADH dehydrogenase [ubiquinone] 1 beta subcomplex subunit 3 [K03959]
- 127213479: NADH dehydrogenase [ubiquinone] 1 beta subcomplex subunit 4-like [K03960]
- Ndufb4 (127227152): NADH dehydrogenase [ubiquinone] 1 beta subcomplex subunit 4 [K03960]
- 127227382: NADH dehydrogenase [ubiquinone] 1 beta subcomplex subunit 4-like [K03960]
- Ndufb5 (127223336): NADH dehydrogenase [ubiquinone] 1 beta subcomplex subunit 5, mitochondrial [K03961]
- Ndufb6 (127224505): NADH dehydrogenase [ubiquinone] 1 beta subcomplex subunit 6 isoform X1 [K03962]
- Ndufb7 (127229861): NADH dehydrogenase [ubiquinone] 1 beta subcomplex subunit 7 [K03963]
- Ndufb8 (127233334): NADH dehydrogenase [ubiquinone] 1 beta subcomplex subunit 8, mitochondrial [K03964]
- Ndufb9 (127235381): NADH dehydrogenase [ubiquinone] 1 beta subcomplex subunit 9 [K03965]
- Ndufb10 (127219546): NADH dehydrogenase [ubiquinone] 1 beta subcomplex subunit 10 [K03966]
- Ndufb11 (127218277): NADH dehydrogenase [ubiquinone] 1 beta subcomplex subunit 11, mitochondrial [K11351]
- 127230881: NADH dehydrogenase [ubiquinone] 1 beta subcomplex subunit 11, mitochondrial-like [K11351]
- 127237386: NADH dehydrogenase [ubiquinone] 1 beta subcomplex subunit 11, mitochondrial-like [K11351]
- Ndufs1 (127226362): NADH-ubiquinone oxidoreductase 75 kDa subunit, mitochondrial [K03934; EC 7.1.1.2]
- Ndufs2 (127223568): NADH dehydrogenase [ubiquinone] iron-sulfur protein 2, mitochondrial [K03935; EC 7.1.1.2]
- Ndufs3 (127222286): NADH dehydrogenase [ubiquinone] iron-sulfur protein 3, mitochondrial [K03936; EC 7.1.1.2]
- Ndufs5 (127225317): NADH dehydrogenase [ubiquinone] iron-sulfur protein 5 [K03938]
- 127231389: NADH dehydrogenase [ubiquinone] iron-sulfur protein 5-like [K03938]
- 127233027: NADH dehydrogenase [ubiquinone] iron-sulfur protein 5 [K03938]
- Ndufs6 (127220858): NADH dehydrogenase [ubiquinone] iron-sulfur protein 6, mitochondrial [K03939]
- Ndufs7 (127216631): NADH dehydrogenase [ubiquinone] iron-sulfur protein 7, mitochondrial [K03940; EC 7.1.1.2]
- Ndufs8 (127228614): NADH dehydrogenase [ubiquinone] iron-sulfur protein 8, mitochondrial [K03941; EC 7.1.1.2]
- Ndufc1 (127216294): NADH dehydrogenase [ubiquinone] 1 subunit C1, mitochondrial [K03967]
- Ndufc2 (127227923): NADH dehydrogenase [ubiquinone] 1 subunit C2 [K03968]
- Slc32a1 (127224425): vesicular inhibitory amino acid transporter [K15015]
- Rims1 (127236603): regulating synaptic membrane exocytosis protein 1 [K15291]
- Gabra3 (127217304): gamma-aminobutyric acid receptor subunit alpha-3 [K05175]
- Gabra1 (127219410): gamma-aminobutyric acid receptor subunit alpha-1 isoform X1 [K05175]
- Gabra6 (127219412): gamma-aminobutyric acid receptor subunit alpha-6 [K05175]
- Gabra4 (127232106): gamma-aminobutyric acid receptor subunit alpha-4 isoform X1 [K05175]
- Gabra2 (127232293): gamma-aminobutyric acid receptor subunit alpha-2 [K05175]
- Gabra5 (127213876): gamma-aminobutyric acid receptor subunit alpha-5 [K05175]
- Gabrb2 (127219413): gamma-aminobutyric acid receptor subunit beta-2 [K05181]
- Gabrb1 (127232107): gamma-aminobutyric acid receptor subunit beta-1 isoform X1 [K05181]
- Gabrb3 (127213874): gamma-aminobutyric acid receptor subunit beta-3 isoform X1 [K05181]
- Gabrg2 (127219414): gamma-aminobutyric acid receptor subunit gamma-2 isoform X1 [K05186]
- Gabrg1 (127232340): gamma-aminobutyric acid receptor subunit gamma-1 [K05186]
- Gabrg3 (127213817): gamma-aminobutyric acid receptor subunit gamma-3 isoform X1 [K05186]
- Gabrd (127213522): gamma-aminobutyric acid receptor subunit delta [K05184]
- Gabre (127217301): gamma-aminobutyric acid receptor subunit epsilon [K05185]
- Gabrq (127217303): gamma-aminobutyric acid receptor subunit theta isoform X1 [K05192]
- Gabrp (127219436): gamma-aminobutyric acid receptor subunit pi [K05189]
- Gabrr2 (127224450): gamma-aminobutyric acid receptor subunit rho-2 [K05190]
- 127224451: gamma-aminobutyric acid receptor subunit rho-1 [K05190]
- Gabrr3 (127227364): gamma-aminobutyric acid receptor subunit rho-3 [K05190]

## Compounds on the reference map, across all species
L-Glutamate; Calcium cation; Glycerol; Phosphatidylcholine; Diacylglycerol; Ethanolamine; Arachidonate; Potassium cation; 4-Aminobutanoate; Phosphatidylethanolamine; Prostaglandin H2; 3',5'-Cyclic AMP; alpha,alpha'-Trehalose 6-phosphate; D-myo-Inositol 1,4,5-trisphosphate; Sodium cation; Anandamide; 2-Arachidonoylglycerol; N-Arachidonoyl-phosphatidylethanolamine; Phospho-anandamide

## Related pathways
- Oxidative phosphorylation; Calcium signaling pathway; Synaptic vesicle cycle; Glutamatergic synapse; GABAergic synapse
